EMBL GEMs Sphaerochaeta pleomorpha str Grapes: Transport, Outer Membrane
Organism: Sphaerochaeta pleomorpha str Grapes
5 reactions and 1 gene.
The model file names no subsystems; reactions are grouped by the subsystem or pathway that their identifiers have in BiGG, VMH, KEGG or MetaCyc, so a group may be only a fragment of its pathway.

1. Arsenate transporter (extracellular to periplasm)
   Arsenate [extracellular space] ⇌ Arsenate [periplasm]

2. Guanine transport via diffusion (extracellular to periplasm)
   Guanine [extracellular space] ⇌ Guanine [periplasm]

3. 4-hydroxyphenylacetate transport via diffusion (extracellular to periplasm)
   4-Hydroxyphenylacetate [extracellular space] ⇌ 4-Hydroxyphenylacetate [periplasm]
   Genes: WP_014271580.1

4. KDO(2)-lipid IV A transport via vector (periplasm to extracellular)
   KDO(2)-lipid IV(A) [periplasm] → KDO(2)-lipid IV(A) [extracellular space]

5. Salmochelin S4 Fe III transport via ton system extracellular
   H+ [periplasm] + Salmochelin-S4-Fe-III [extracellular space] → H+ [cytosol] + Salmochelin-S4-Fe-III [periplasm]